Organism: Populus trichocarpa

Inferred computationally, by protein orthology, from the curated rice pathway; names of forms and residue numbers follow that pathway's proteins.

Steps (the source gives no order):

(1) Expression of ARF1
Outputs: Homologues of ARF1
Compartment: nucleoplasm
Where:
  Homologues of ARF1 = any of LOC7497860, LOC18105244, LOC18096378, LOC7467068

(2) Expression of MKK4
Outputs: Homologues of MKK4
Compartment: nucleoplasm
Where:
  Homologues of MKK4 = any of LOC7469484, LOC7486843

(3) Expression of MKK5
Outputs: Homologues of MKK5
Compartment: mitochondrial matrix
Where:
  Homologues of MKK5 = any of LOC7469484, LOC7486843

(4) Expression of MPK3
Outputs: Homologues of MPK3
Compartment: nucleoplasm
Where:
  Homologues of MPK3 = any of LOC7475044, LOC7480100

(5) Expression of MPK6
Outputs: Homologues of MPK6
Compartment: nucleoplasm
Positive regulators: IAA
Where:
  Homologues of MPK6 = any of LOC7472530, LOC7459952
  IAA = indole-3-acetic acid

Participating genes (10): LOC18096378, LOC18105244, LOC7459952, LOC7467068, LOC7469484, LOC7472530, LOC7475044, LOC7480100, LOC7486843, LOC7497860

Name of the pathway: Root elongation
Plant Reactome R-PTI-9675508

Parent pathway: Root structure development